Organism: Balneicella halophila. Proteins placed by automatic annotation (unreviewed entries).

Sub-pathway: L-valine from pyruvate
Step 2 of 4: ketol-acid reductoisomerase (NADP(+)) (EC 1.1.1.86); ketol-acid reductoisomerase [NAD(P)(+)] (EC 1.1.1.383). Genes: ilvC (C7377_0892, A0A7L4US03)
  (2R)-2,3-dihydroxy-3-methylbutanoate + NADP(+) = (2S)-2-acetolactate + NADPH + H(+) [RHEA:22068]
  (2R,3R)-2,3-dihydroxy-3-methylpentanoate + NADP(+) = (S)-2-ethyl-2-hydroxy-3-oxobutanoate + NADPH + H(+) [RHEA:13493]
Step 4 of 4: branched-chain-amino-acid transaminase (EC 2.6.1.42). Genes: C7377_0637 (A0A7L4URE6)
  L-valine + 2-oxoglutarate = 3-methyl-2-oxobutanoate + L-glutamate [RHEA:24813]
  L-isoleucine + 2-oxoglutarate = (S)-3-methyl-2-oxopentanoate + L-glutamate [RHEA:24801]
  L-leucine + 2-oxoglutarate = 4-methyl-2-oxopentanoate + L-glutamate [RHEA:18321]

Pathway: L-valine biosynthesis (amino-acid biosynthesis) in Balneicella halophila.
